Siroheme biosynthesis in Streptomyces radiopugnans

Class: Porphyrin-containing compound metabolism. Proteins placed by automatic annotation (unreviewed entries).

Sub-pathway: sirohydrochlorin from precorrin-2
Step 1 of 1: precorrin-2 dehydrogenase (EC 1.3.1.76). Genes: SAMN05216481_11576 (A0A1H9IUT5)
  precorrin-2 + NAD(+) = sirohydrochlorin + NADH + 2 H(+) [RHEA:15613]
